L-histidine biosynthesis in Pseudonocardia thermophila

Class: Amino-acid biosynthesis. Proteins placed by automatic annotation (unreviewed entries).

Sub-pathway: L-histidine from 5-phospho-alpha-D-ribose 1-diphosphate
Step 1 of 9: ATP phosphoribosyltransferase (EC 2.4.2.17). Genes: hisG (SAMN05443637_101194, A0A1M6NDJ0)
  1-(5-phospho-beta-D-ribosyl)-ATP + diphosphate = 5-phospho-alpha-D-ribose 1-diphosphate + ATP [RHEA:18473]
Step 2 of 9: phosphoribosyl-ATP diphosphatase (EC 3.6.1.31). Genes: hisE (SAMN05443637_101195, A0A1M6NDZ9)
  1-(5-phospho-beta-D-ribosyl)-ATP + H2O = 1-(5-phospho-beta-D-ribosyl)-5'-AMP + diphosphate + H(+) [RHEA:22828]
Step 3 of 9: phosphoribosyl-AMP cyclohydrolase (EC 3.5.4.19); phosphoribosyl-ATP diphosphatase (EC 3.6.1.31). Genes: hisI (SAMN05443637_11340, A0A1M6VTK5)
  1-(5-phospho-beta-D-ribosyl)-5'-AMP + H2O = 1-(5-phospho-beta-D-ribosyl)-5-[(5-phospho-beta-D-ribosylamino)methylideneamino]imidazole-4-carboxamide [RHEA:20049]
  1-(5-phospho-beta-D-ribosyl)-ATP + H2O = 1-(5-phospho-beta-D-ribosyl)-5'-AMP + diphosphate + H(+) [RHEA:22828]
Step 4 of 9: 1-(5-phosphoribosyl)-5-[(5-phosphoribosylamino)methylideneamino]imidazole-4-carboxamide isomerase (EC 5.3.1.16). Genes: hisA (SAMN05443637_11342, A0A1M6VTP7)
  1-(5-phospho-beta-D-ribosyl)-5-[(5-phospho-beta-D-ribosylamino)methylideneamino]imidazole-4-carboxamide = 5-[(5-phospho-1-deoxy-D-ribulos-1-ylimino)methylamino]-1-(5-phospho-beta-D-ribosyl)imidazole-4-carboxamide [RHEA:15469]
Step 5 of 9: imidazole glycerol-phosphate synthase (EC 4.3.2.10). Genes: hisF (SAMN05443637_11341, A0A1M6VTH1)
  5-[(5-phospho-1-deoxy-D-ribulos-1-ylimino)methylamino]-1-(5-phospho-beta-D-ribosyl)imidazole-4-carboxamide + L-glutamine = D-erythro-1-(imidazol-4-yl)glycerol 3-phosphate + 5-amino-1-(5-phospho-beta-D-ribosyl)imidazole-4-carboxamide + L-glutamate + H(+) [RHEA:24793]
Step 5 of 9: imidazole glycerol-phosphate synthase (EC 4.3.2.10); glutaminase (EC 3.5.1.2). Genes: hisH (SAMN05443637_11344, A0A1M6VTP4)
  5-[(5-phospho-1-deoxy-D-ribulos-1-ylimino)methylamino]-1-(5-phospho-beta-D-ribosyl)imidazole-4-carboxamide + L-glutamine = D-erythro-1-(imidazol-4-yl)glycerol 3-phosphate + 5-amino-1-(5-phospho-beta-D-ribosyl)imidazole-4-carboxamide + L-glutamate + H(+) [RHEA:24793]
  L-glutamine + H2O = L-glutamate + NH4(+) [RHEA:15889]
Step 6 of 9: imidazoleglycerol-phosphate dehydratase (EC 4.2.1.19). Genes: hisB (SAMN05443637_11345, A0A1M6VTN3)
  D-erythro-1-(imidazol-4-yl)glycerol 3-phosphate = 3-(imidazol-4-yl)-2-oxopropyl phosphate + H2O [RHEA:11040]
Step 7 of 9: histidinol-phosphate transaminase (EC 2.6.1.9). Genes: hisC (SAMN05443637_11346, A0A1M6VTH8)
  L-histidinol phosphate + 2-oxoglutarate = 3-(imidazol-4-yl)-2-oxopropyl phosphate + L-glutamate [RHEA:23744]
Step 8 of 9: histidinol-phosphatase (EC 3.1.3.15). Genes: SAMN05443637_108152 (A0A1M6TNT9)
  L-histidinol phosphate + H2O = L-histidinol + phosphate [RHEA:14465]
Step 9 of 9: histidinol dehydrogenase (EC 1.1.1.23). Genes: hisD (SAMN05443637_11347, A0A1M6VU02)
  L-histidinol + 2 NAD(+) + H2O = L-histidine + 2 NADH + 3 H(+) [RHEA:20641]
